(R)-mevalonate degradation in Acrocarpospora macrocephala

Class: Metabolic intermediate metabolism. Proteins placed by automatic annotation (unreviewed entries).

Sub-pathway: (S)-3-hydroxy-3-methylglutaryl-CoA from (R)-mevalonate
Step 1 of 1: hydroxymethylglutaryl-CoA reductase (EC 1.1.1.88). Genes: Amac_060550 (A0A5M3X2D6)
  (R)-mevalonate + 2 NAD(+) + CoA = (3S)-3-hydroxy-3-methylglutaryl-CoA + 2 NADH + 2 H(+) [RHEA:14833]
